# Trub1
Organism: Rattus norvegicus (translated from human by orthology)
Identifier: Q5M934
Protein name: Pseudouridylate synthase TRUB1

Regulation collected from pathway and interaction resources:
1. Foxp3 regulates transcription of Trub1 [HTRIdb; PMID 20554955]